# RNA polymerase - Ferribacterium limneticum
KEGG pathway fle03020
Organism: Ferribacterium limneticum (Prokaryotes > Bacteria > Betaproteobacteria > Ferribacterium)
Derived from the reference map by orthology, which does not show that the pathway is active here.
Class: Genetic Information Processing > Transcription

[Genes]
- rpoB (KI610_01705): DNA-directed RNA polymerase subunit beta [K03043; EC 2.7.7.6]
- rpoC (KI610_01710): DNA-directed RNA polymerase subunit beta' [K03046; EC 2.7.7.6]
- rpoA (KI610_01870): DNA-directed RNA polymerase subunit alpha [K03040; EC 2.7.7.6]
- rpoZ (KI610_18070): DNA-directed RNA polymerase subunit omega [K03060; EC 2.7.7.6]
